Biotin metabolism - Moraxella catarrhalis 25239
KEGG pathway mcat00780
Organism: Moraxella catarrhalis 25239 (Prokaryotes > Bacteria > other Gammaproteobacteria > Moraxella)
Derived from the reference map by orthology, which does not show that the pathway is active here.
Class: Metabolism > Metabolism of cofactors and vitamins

Biotin biosynthesis, pimeloyl-ACP/CoA => biotin (module M00123, complete in this genome):
Step 1: Pimeloyl-[acyl-carrier protein] => 8-Amino-7-oxononanoate. Pimeloyl-[acyl-carrier protein] + L-Alanine <=> 8-Amino-7-oxononanoate + Acyl-carrier protein + CO2 (R10124, EC 2.3.1.47). Catalysed by 8-amino-7-oxononanoate synthase: bioF (MC25239_00190).
Step 2: New starting compound: Pimeloyl-CoA => 8-Amino-7-oxononanoate. Pimeloyl-CoA + L-Alanine <=> 8-Amino-7-oxononanoate + CoA + CO2 (R03210, EC 2.3.1.47). Catalysed by 8-amino-7-oxononanoate synthase: bioF.
Step 3: 8-Amino-7-oxononanoate => 7,8-Diaminononanoate. S-Adenosyl-L-methionine + 8-Amino-7-oxononanoate <=> S-Adenosyl-4-methylthio-2-oxobutanoate + 7,8-Diaminononanoate (R03231, EC 2.6.1.62). Catalysed by adenosylmethionine---8-amino-7-oxononanoate aminotransferase: bioA (MC25239_00189).
Step 4: 7,8-Diaminononanoate => Dethiobiotin. ATP + 7,8-Diaminononanoate + CO2 <=> ADP + Orthophosphate + Dethiobiotin (R03182, EC 6.3.3.3). Catalysed by dethiobiotin synthetase: bioD1 (MC25239_00192).
Step 5: Dethiobiotin => Biotin. Dethiobiotin + Sulfur donor + 2 S-Adenosyl-L-methionine + 2 e- + 2 H+ <=> Biotin + 2 L-Methionine + 2 5'-Deoxyadenosine (R01078, EC 2.8.1.6). Catalysed by biotin synthase: bioB (MC25239_00435).

Pimeloyl-ACP biosynthesis, BioC-BioH pathway, malonyl-ACP => pimeloyl-ACP (module M00572, partly present):
Step 1: Malonyl-[acyl-carrier protein] => Malonyl-[acp] methyl ester. S-Adenosyl-L-methionine + Malonyl-[acyl-carrier protein] <=> S-Adenosyl-L-homocysteine + Malonyl-[acp] methyl ester (R09543, EC 2.1.1.197). Catalysed by malonyl-CoA O-methyltransferase: bioC (MC25239_00191).
Step 2: Malonyl-[acp] methyl ester => 3-Ketoglutaryl-[acp] methyl ester. Malonyl-[acp] methyl ester + Malonyl-[acyl-carrier protein] <=> 3-Ketoglutaryl-[acp] methyl ester + CO2 + Acyl-carrier protein (R10115, EC 2.3.1.179, 2.3.1.41). Catalysed by 3-oxoacyl-[acyl-carrier-protein] synthase I: fabB (MC25239_00248); 3-oxoacyl-[acyl-carrier-protein] synthase II: fabF (MC25239_01752).
Step 3: 3-Ketoglutaryl-[acp] methyl ester => 3-Hydroxyglutaryl-[acp] methyl ester. 3-Ketoglutaryl-[acp] methyl ester + NADPH + H+ <=> 3-Hydroxyglutaryl-[acp] methyl ester + NADP+ (R10116, EC 1.1.1.100). Catalysed by 3-oxoacyl-[acyl-carrier protein] reductase: fabG_2 (MC25239_01484), fabG_1 (MC25239_00476).
Step 4: 3-Hydroxyglutaryl-[acp] methyl ester => Enoylglutaryl-[acp] methyl ester. 3-Hydroxyglutaryl-[acp] methyl ester <=> Enoylglutaryl-[acp] methyl ester + H2O (R10117, EC 4.2.1.59). Catalysed by 3-hydroxyacyl-[acyl-carrier-protein] dehydratase: fabZ (MC25239_00552).
Step 5: Enoylglutaryl-[acp] methyl ester => Glutaryl-[acp] methyl ester. Enoylglutaryl-[acp] methyl ester + NADPH + H+ <=> Glutaryl-[acp] methyl ester + NADP+ (R10118, EC 1.3.1.10). Catalysed by enoyl-[acyl-carrier protein] reductase I: fabI (MC25239_01061).
Step 6: Glutaryl-[acp] methyl ester => 3-Ketopimeloyl-[acp] methyl ester. Glutaryl-[acp] methyl ester + Malonyl-[acyl-carrier protein] <=> 3-Ketopimeloyl-[acp] methyl ester + CO2 + Acyl-carrier protein (R10119, EC 2.3.1.179, 2.3.1.41). Catalysed by 3-oxoacyl-[acyl-carrier-protein] synthase I: fabB; 3-oxoacyl-[acyl-carrier-protein] synthase II: fabF.
Step 7: 3-Ketopimeloyl-[acp] methyl ester => 3-Hydroxypimeloyl-[acp] methyl ester. 3-Ketopimeloyl-[acp] methyl ester + NADPH + H+ <=> 3-Hydroxypimeloyl-[acp] methyl ester + NADP+ (R10120, EC 1.1.1.100). Catalysed by 3-oxoacyl-[acyl-carrier protein] reductase: fabG_2, fabG_1.
Step 8: 3-Hydroxypimeloyl-[acp] methyl ester => Enoylpimeloyl-[acp] methyl ester. 3-Hydroxypimeloyl-[acp] methyl ester <=> Enoylpimeloyl-[acp] methyl ester + H2O (R10121, EC 4.2.1.59). Catalysed by 3-hydroxyacyl-[acyl-carrier-protein] dehydratase: fabZ.
Step 9: Enoylpimeloyl-[acp] methyl ester => Pimeloyl-[acyl-carrier protein] methyl ester. Enoylpimeloyl-[acp] methyl ester + NADPH + H+ <=> Pimeloyl-[acyl-carrier protein] methyl ester + NADP+ (R10122, EC 1.3.1.10). Catalysed by enoyl-[acyl-carrier protein] reductase I: fabI.
Step 10: Pimeloyl-[acyl-carrier protein] methyl ester => Pimeloyl-[acyl-carrier protein]. Reaction R09725. No gene is listed for this step.

Further reactions:
* 8-Amino-7-(carboxyamino)nonanoate => Dethiobiotin. 8-Amino-7-(carboxyamino)nonanoate + ATP <=> Dethiobiotin + ADP + Orthophosphate (R12934, EC 6.3.3.3). Catalysed by dethiobiotin synthetase: bioD1.
* Biotin => Biotinyl-5'-AMP. ATP + Biotin <=> Diphosphate + Biotinyl-5'-AMP (R01074, EC 6.3.4.15). Catalysed by BirA family transcriptional regulator, biotin operon repressor / biotin---[acetyl-CoA-carboxylase] ligase: birA (MC25239_00294).
* Biotinyl-5'-AMP => Holo-[carboxylase]. Biotinyl-5'-AMP + Apo-[carboxylase] <=> AMP + Holo-[carboxylase] (R05145, EC 6.3.4.15). Catalysed by BirA family transcriptional regulator, biotin operon repressor / biotin---[acetyl-CoA-carboxylase] ligase: birA.

Modules complete in this genome:
* Biotin biosynthesis, pimeloyl-ACP/CoA => biotin (M00123)
